Cell cycle organisation > cytokinesis > cell-plate formation > alpha-AURORA kinase activator (TPXL2/3)
Quercus lobata, MapMan bin assignment (PLAZA 5.0)

Identifier: 13.4.2.2
Parent bin: Cell cycle organisation > cytokinesis > cell-plate formation

Genes assigned to this bin (2):
- LOC115971359 (protein TPX2-like)
- LOC115971647 (protein TPX2)
